# Ubiquinone and other terpenoid-quinone biosynthesis - Zea mays (maize)
KEGG pathway zma00130
Organism: Zea mays (maize) (Eukaryotes > Plants > Monocots > Grass family)
Projected from a reference pathway through KEGG orthologs, so not all of it need apply to this organism.
Class: Metabolism > Metabolism of cofactors and vitamins

Ubiquinone (UQ), also called coenzyme Q, and plastoquinone (PQ) are electron carriers in oxidative phosphorylation and photosynthesis, respectively. The quinoid nucleus of ubiquinone is derived from the shikimate pathway; 4-hydroxybenzoate is directly formed from chorismate in bacteria, while it can be formed from either chorismate or tyrosine in yeast. The following biosynthesis of terpenoid moiety involves reactions of prenylation, decarboxylation, and three hydroxylations alternating with three methylations. The order of these reactions are somewhat different between bacteria and yeast. Phylloquinone (vitamin K1), menaquinone (vitamin K2), and tocopherol (vitamin E) are fat-soluble vitamins. Phylloquinone is a compound present in all photosynthetic plants serving as a cofactor for photosystem I-mediated electron transport. Menaquinone is an obligatory component of the electron-transfer pathway in bacteria.

## Tocopherol/tocotorienol biosynthesis, homogentisate + phytyl/geranylgeranyl-PP => tocopherol/tocotorienol (module M00112, complete in this genome)
(1) Phytyl diphosphate + Homogentisate => 2-Methyl-6-phytylquinol. Phytyl diphosphate + Homogentisate <=> 2-Methyl-6-phytylquinol + Diphosphate + CO2 (R07500, EC 2.5.1.115). Catalysed by homogentisate phytyltransferase / homogentisate geranylgeranyltransferase: 100192568, 103638712, 103651727, 732789.
(2) 2-Methyl-6-phytylquinol => 2,3-Dimethyl-5-phytylquinol. 2-Methyl-6-phytylquinol + S-Adenosyl-L-methionine <=> 2,3-Dimethyl-5-phytylquinol + S-Adenosyl-L-homocysteine (R07501, EC 2.1.1.295). Catalysed by MPBQ/MSBQ methyltransferase: 100284931.
(3) 2,3-Dimethyl-5-phytylquinol <=> gamma-Tocopherol (R07502, EC 5.5.1.24). Catalysed by tocopherol cyclase: 541877.
(4) gamma-Tocopherol => alpha-Tocopherol. S-Adenosyl-L-methionine + gamma-Tocopherol <=> S-Adenosyl-L-homocysteine + alpha-Tocopherol (R07236, EC 2.1.1.95). Catalysed by tocopherol O-methyltransferase: 732837.
(5) From the product of step 1: 2-Methyl-6-phytylquinol <=> delta-Tocopherol (R07503, EC 5.5.1.24). Catalysed by tocopherol cyclase: 541877.
(6) delta-Tocopherol => beta-Tocopherol. delta-Tocopherol + S-Adenosyl-L-methionine <=> beta-Tocopherol + S-Adenosyl-L-homocysteine (R07504, EC 2.1.1.95). Catalysed by tocopherol O-methyltransferase: 732837.
(7) From the substrate of step 1: Geranylgeranyl diphosphate + Homogentisate => 6-Geranylgeranyl-2-methylbenzene-1,4-diol. Geranylgeranyl diphosphate + Homogentisate <=> Diphosphate + 6-Geranylgeranyl-2-methylbenzene-1,4-diol + CO2 (R10708, EC 2.5.1.116). Catalysed by homogentisate phytyltransferase / homogentisate geranylgeranyltransferase: 100192568, 103638712, 103651727, 732789.
(8) 6-Geranylgeranyl-2-methylbenzene-1,4-diol => 6-Geranylgeranyl-2,3-dimethylbenzene-1,4-diol. S-Adenosyl-L-methionine + 6-Geranylgeranyl-2-methylbenzene-1,4-diol <=> S-Adenosyl-L-homocysteine + 6-Geranylgeranyl-2,3-dimethylbenzene-1,4-diol (R10710, EC 2.1.1.295). Catalysed by MPBQ/MSBQ methyltransferase: 100284931.
(9) 6-Geranylgeranyl-2,3-dimethylbenzene-1,4-diol => gamma-Tocotrienol. gamma-Tocotrienol <=> 6-Geranylgeranyl-2,3-dimethylbenzene-1,4-diol (R10624, EC 5.5.1.24). Catalysed by tocopherol cyclase: 541877.
(10) gamma-Tocotrienol => alpha-Tocotrienol. S-Adenosyl-L-methionine + gamma-Tocotrienol <=> S-Adenosyl-L-homocysteine + alpha-Tocotrienol (R10491, EC 2.1.1.95). Catalysed by tocopherol O-methyltransferase: 732837.
(11) From the product of step 7: 6-Geranylgeranyl-2-methylbenzene-1,4-diol => delta-Tocotrienol. delta-Tocotrienol <=> 6-Geranylgeranyl-2-methylbenzene-1,4-diol (R10623, EC 5.5.1.24). Catalysed by tocopherol cyclase: 541877.
(12) delta-Tocotrienol => beta-Tocotrienol. S-Adenosyl-L-methionine + delta-Tocotrienol <=> S-Adenosyl-L-homocysteine + beta-Tocotrienol (R10492, EC 2.1.1.95). Catalysed by tocopherol O-methyltransferase: 732837.

## Plastoquinone biosynthesis, homogentisate + solanesyl-PP => plastoquinol (module M00933, complete in this genome)
(1) Homogentisate + all-trans-Nonaprenyl diphosphate => 2-Methyl-6-solanyl-1,4-benzoquinol. Homogentisate + all-trans-Nonaprenyl diphosphate <=> 2-Methyl-6-solanyl-1,4-benzoquinol + Diphosphate + CO2 (R08782, EC 2.5.1.117). Catalysed by homogentisate solanesyltransferase: 100280305.
(2) 2-Methyl-6-solanyl-1,4-benzoquinol => Plastoquinol-9. S-Adenosyl-L-methionine + 2-Methyl-6-solanyl-1,4-benzoquinol <=> S-Adenosyl-L-homocysteine + Plastoquinol-9 (R10709, EC 2.1.1.295). Catalysed by MPBQ/MSBQ methyltransferase: 100284931.

## Ubiquinone biosynthesis, eukaryotes, 4-hydroxybenzoate + polyprenyl-PP => ubiquinone (module M00128, partly present)
(1) 4-Hydroxybenzoate + all-trans-Polyprenyl diphosphate => 4-Hydroxy-3-polyprenylbenzoate. all-trans-Polyprenyl diphosphate + 4-Hydroxybenzoate <=> 4-Hydroxy-3-polyprenylbenzoate + Diphosphate (R05000, EC 2.5.1.39). Catalysed by 4-hydroxybenzoate polyprenyltransferase: 100282174.
(2) 4-Hydroxy-3-polyprenylbenzoate => 3,4-Dihydroxy-5-polyprenylbenzoate. 4-Hydroxy-3-polyprenylbenzoate + 2 Reduced [2Fe-2S] ferredoxin + Oxygen + 2 H+ <=> 3,4-Dihydroxy-5-polyprenylbenzoate + 2 Oxidized [2Fe-2S] ferredoxin + H2O (R08770, EC 1.14.15.45). Catalysed by 4-hydroxy-3-polyprenylbenzoate 5-hydroxylase / 2-methoxy-6-polyprenylphenol 4-hydroxylase: 100382613.
(3) 3,4-Dihydroxy-5-polyprenylbenzoate => 3-Methoxy-4-hydroxy-5-polyprenylbenzoate. 3,4-Dihydroxy-5-polyprenylbenzoate + S-Adenosyl-L-methionine <=> 3-Methoxy-4-hydroxy-5-polyprenylbenzoate + S-Adenosyl-L-homocysteine (R08771, EC 2.1.1.114). Catalysed by polyprenyldihydroxybenzoate methyltransferase / 3-demethylubiquinol 3-O-methyltransferase: 100272292, 103635598, 109941453, 109941456.
(4) 3-Methoxy-4-hydroxy-5-polyprenylbenzoate => 2-Polyprenyl-6-methoxyphenol. 3-Methoxy-4-hydroxy-5-polyprenylbenzoate <=> 2-Polyprenyl-6-methoxyphenol + CO2 (R08772, EC 4.1.1.130). Catalysed by 4-hydroxy-3-methoxy-5-polyprenylbenzoate decarboxylase: 100283077.
(5) 2-Polyprenyl-6-methoxyphenol => 2-Methoxy-6-all-trans-polyprenyl-1,4-benzoquinol. 2-Polyprenyl-6-methoxyphenol + 2 Reduced [2Fe-2S] ferredoxin + Oxygen + 2 H+ <=> 2-Methoxy-6-all-trans-polyprenyl-1,4-benzoquinol + 2 Oxidized [2Fe-2S] ferredoxin + H2O (R13426, EC 1.14.15.46). Catalysed by 4-hydroxy-3-polyprenylbenzoate 5-hydroxylase / 2-methoxy-6-polyprenylphenol 4-hydroxylase: 100382613.
(6) 2-Methoxy-6-all-trans-polyprenyl-1,4-benzoquinol => 5-Methoxy-2-methyl-3-(all-trans-polyprenyl)benzene-1,4-diol. S-Adenosyl-L-methionine + 2-Methoxy-6-all-trans-polyprenyl-1,4-benzoquinol <=> S-Adenosyl-L-homocysteine + 5-Methoxy-2-methyl-3-(all-trans-polyprenyl)benzene-1,4-diol (R09737, EC 2.1.1.201). Catalysed by 2-methoxy-6-polyprenyl-1,4-benzoquinol methylase: 100383639, 103636258.
(7) 5-Methoxy-2-methyl-3-(all-trans-polyprenyl)benzene-1,4-diol <=> 2-Polyprenyl-3-methyl-6-methoxy-1,4-benzoquinone. Reaction R13456. No gene is listed for this step.
(8) 2-Polyprenyl-3-methyl-6-methoxy-1,4-benzoquinone => 2-Polyprenyl-3-methyl-5-hydroxy-6-methoxy-1,4-benzoquinone. Reaction R13408. No gene is listed for this step.
(9) 2-Polyprenyl-3-methyl-5-hydroxy-6-methoxy-1,4-benzoquinone <=> Ubiquinone. 2-Polyprenyl-3-methyl-5-hydroxy-6-methoxy-1,4-benzoquinone + S-Adenosyl-L-methionine <=> Ubiquinone + S-Adenosyl-L-homocysteine (R08781, EC 2.1.1.64). Catalysed by polyprenyldihydroxybenzoate methyltransferase / 3-demethylubiquinol 3-O-methyltransferase: 100272292, 103635598, 109941453, 109941456.

## Phylloquinone biosynthesis, chorismate (+ phytyl-PP) => phylloquinol (module M00932, partly present)
(1) Chorismate <=> Isochorismate (R01717, EC 5.4.4.2). Catalysed by menaquinone-specific isochorismate synthase: 100275708.
(2) Isochorismate => 2-Succinyl-5-enolpyruvyl-6-hydroxy-3-cyclohexene-1-carboxylate. Reaction R08165. No gene is listed for this step.
(3) 2-Succinyl-5-enolpyruvyl-6-hydroxy-3-cyclohexene-1-carboxylate => (1R,6R)-6-Hydroxy-2-succinylcyclohexa-2,4-diene-1-carboxylate. Reaction R08166. No gene is listed for this step.
(4) (1R,6R)-6-Hydroxy-2-succinylcyclohexa-2,4-diene-1-carboxylate => 2-Succinylbenzoate. Reaction R04031. No gene is listed for this step.
(5) 2-Succinylbenzoate => 2-Succinylbenzoyl-CoA. ATP + 2-Succinylbenzoate + CoA <=> AMP + Diphosphate + 2-Succinylbenzoyl-CoA (R04030, EC 6.2.1.26). Catalysed by o-succinylbenzoate---CoA ligase: 100275595.
(6) 2-Succinylbenzoyl-CoA <=> 1,4-Dihydroxy-2-naphthoyl-CoA. 2-Succinylbenzoyl-CoA <=> 1,4-Dihydroxy-2-naphthoyl-CoA + H2O (R07263, EC 4.1.3.36). Catalysed by naphthoate synthase: 100304279.
(7) 1,4-Dihydroxy-2-naphthoyl-CoA => 1,4-Dihydroxy-2-naphthoate. 1,4-Dihydroxy-2-naphthoyl-CoA + H2O <=> 1,4-Dihydroxy-2-naphthoate + CoA (R07262, EC 3.1.2.28). Catalysed by 1,4-dihydroxy-2-naphthoyl-CoA hydrolase: 100191529, 100277871, 100283760, 100383169.
(8) 1,4-Dihydroxy-2-naphthoate => 2-Carboxy-1,4-naphthoquinone. Reaction R12254. No gene is listed for this step.
(9) 2-Carboxy-1,4-naphthoquinone + Phytyl diphosphate => 2-Phytyl-1,4-naphthoquinone. Phytyl diphosphate + 2-Carboxy-1,4-naphthoquinone <=> 2-Phytyl-1,4-naphthoquinone + Diphosphate + CO2 (R12255, EC 2.5.1.130). Catalysed by 2-carboxy-1,4-naphthoquinone phytyltransferase: 100285808.
(10) 2-Phytyl-1,4-naphthoquinone => Demethylphylloquinol. 2-Phytyl-1,4-naphthoquinone + NADPH + H+ <=> Demethylphylloquinol + NADP+ (R11061, EC 1.6.5.12). Catalysed by demethylphylloquinone reductase: 100282489.
(11) Demethylphylloquinol => Phylloquinol. Demethylphylloquinol + S-Adenosyl-L-methionine <=> Phylloquinol + S-Adenosyl-L-homocysteine (R04994, EC 2.1.1.329). Catalysed by demethylphylloquinol methyltransferase: 100384459.

## Further reactions
* Phylloquinone => Phylloquinol. Phylloquinone + NADH + H+ <=> Phylloquinol + NAD+ (R03816, EC 1.6.5.2). Catalysed by NAD(P)H dehydrogenase (quinone): 100279567, 100280914, 100283201, 100285365, 100285601, 103630047.
* Menaquinone => Menaquinol. Menaquinone + H+ + NADH <=> Menaquinol + NAD+ (R02964, EC 1.6.5.2). Catalysed by NAD(P)H dehydrogenase (quinone): 100279567, 100280914, 100283201, 100285365, 100285601, 103630047.
* L-Tyrosine => 3-(4-Hydroxyphenyl)pyruvate. L-Tyrosine + 2-Oxoglutarate <=> 3-(4-Hydroxyphenyl)pyruvate + L-Glutamate (R00734, EC 2.6.1.5). Catalysed by tyrosine aminotransferase: 100191816, 100279205, 100279999.
* 3-(4-Hydroxyphenyl)pyruvate => Homogentisate. 3-(4-Hydroxyphenyl)pyruvate + Oxygen <=> Homogentisate + CO2 (R02521, EC 1.13.11.27). Catalysed by 4-hydroxyphenylpyruvate dioxygenase: 103633803, 606444.
* 4-Coumarate => p-Coumaroyl-CoA. ATP + 4-Coumarate + CoA <=> AMP + Diphosphate + p-Coumaroyl-CoA (R01616, EC 6.2.1.12). Catalysed by 4-coumarate--CoA ligase: 100191850, 100191997, 100272376, 100273193, 100280065, 100280100, 100283944, 100382272, 100383549, 103637741, 103653944, 542166.
* 2-Hexaprenyl-3-methyl-5-hydroxy-6-methoxy-1,4-benzoquinone => Ubiquinone. 2-Hexaprenyl-3-methyl-5-hydroxy-6-methoxy-1,4-benzoquinone + S-Adenosyl-L-methionine <=> Ubiquinone-6 + S-Adenosyl-L-homocysteine (R02175, EC 2.1.1.64). Catalysed by polyprenyldihydroxybenzoate methyltransferase / 3-demethylubiquinol 3-O-methyltransferase: 100272292, 103635598, 109941453, 109941456.
* trans-Cinnamate => 4-Coumarate. trans-Cinnamate + [Reduced NADPH---hemoprotein reductase] + Oxygen <=> 4-Coumarate + [Oxidized NADPH---hemoprotein reductase] + H2O (R02253, EC 1.14.14.91). Catalysed by trans-cinnamate 4-monooxygenase: 100272756, 100272801, 100284998, 103636555.
* S-Adenosyl-L-methionine + 3-Demethylubiquinone-9 <=> S-Adenosyl-L-homocysteine + Ubiquinone-9 (R07235, EC 2.1.1.64). Catalysed by polyprenyldihydroxybenzoate methyltransferase / 3-demethylubiquinol 3-O-methyltransferase: 100272292, 103635598, 109941453, 109941456.
* 2-Polyprenyl-6-methoxyphenol + Oxygen <=> 2-Polyprenyl-6-methoxy-1,4-benzoquinone + H2O (R08773, EC 1.14.13.-). Catalysed by 4-hydroxy-3-polyprenylbenzoate 5-hydroxylase / 2-methoxy-6-polyprenylphenol 4-hydroxylase: 100382613.
* 2-Polyprenyl-6-methoxy-1,4-benzoquinone + S-Adenosyl-L-methionine <=> 2-Polyprenyl-3-methyl-6-methoxy-1,4-benzoquinone + S-Adenosyl-L-homocysteine (R08774). Catalysed by 2-methoxy-6-polyprenyl-1,4-benzoquinol methylase: 100383639, 103636258.

## Modules complete in this genome
* Tocopherol/tocotorienol biosynthesis, homogentisate + phytyl/geranylgeranyl-PP => tocopherol/tocotorienol (M00112)
* Plastoquinone biosynthesis, homogentisate + solanesyl-PP => plastoquinol (M00933)
